Protein translocation > nucleus > nucleocytoplasmic transport > cargo receptor activities > export karyopherin (XPO7)
Phyllostachys edulis, MapMan bin assignment (PLAZA 5.0)

Identifier: 23.5.1.2.14
Parent bin: Protein translocation > nucleus > nucleocytoplasmic transport > cargo receptor activities

Genes assigned to this bin (2):
- PH02Gene16024
- PH02Gene12193
